One subsystem of AGORA2 Clostridiales incertae sedis nov ERR2221388, a genome-scale metabolic model of Clostridiales incertae sedis nov ERR2221388, version 2.01: 4 reactions and 11 genes.

1. glutamate-1-semialdehyde aminotransferase, EC 5.4.3.8
   L-Glutamate 1-semialdehyde ⇌ 5-Amino-4-oxopentanoate  (cytosol)
   Genes: (Clostridiales_incertae_sedis_nov_ERR2221388.RAST.CDS.3613 or Clostridiales_incertae_sedis_nov_ERR2221388.RAST.CDS.727) or (Clostridiales_incertae_sedis_nov_ERR2221388.RAST.CDS.1145 or Clostridiales_incertae_sedis_nov_ERR2221388.RAST.CDS.647 or Clostridiales_incertae_sedis_nov_ERR2221388.RAST.CDS.3802 or Clostridiales_incertae_sedis_nov_ERR2221388.RAST.CDS.2545 or Clostridiales_incertae_sedis_nov_ERR2221388.RAST.CDS.3613 or Clostridiales_incertae_sedis_nov_ERR2221388.RAST.CDS.727 or Clostridiales_incertae_sedis_nov_ERR2221388.RAST.CDS.2599 or Clostridiales_incertae_sedis_nov_ERR2221388.RAST.CDS.643)
   MetaNetX MNXR2422

2. Porphobilinogen Synthase, EC 4.2.1.24
   2 5-Amino-4-oxopentanoate → 2 H2O + H+ + Porphobilinogen  (cytosol)
   Genes: Clostridiales_incertae_sedis_nov_ERR2221388.RAST.CDS.3803
   Rhea 24067; KEGG R00036; MetaNetX MNXR103095

3. Hydroxymethylbilane Synthase, EC 2.5.1.61, 4.3.1.8
   H2O + 4 Porphobilinogen → Hydroxymethylbilane + 4 Ammonium  (cytosol)
   Genes: Clostridiales_incertae_sedis_nov_ERR2221388.RAST.CDS.3787
   Rhea 13188; KEGG R00084; MetaNetX MNXR100658

4. Uroporphyrinogen-Iii Synthase, EC 4.2.1.75
   Hydroxymethylbilane → H2O + Uroporphyrinogen III  (cytosol)
   Genes: Clostridiales_incertae_sedis_nov_ERR2221388.RAST.CDS.3786
   KEGG R03165; MetaNetX MNXR105139

Genes: Clostridiales_incertae_sedis_nov_ERR2221388.RAST.CDS.3613, Clostridiales_incertae_sedis_nov_ERR2221388.RAST.CDS.727, Clostridiales_incertae_sedis_nov_ERR2221388.RAST.CDS.1145, Clostridiales_incertae_sedis_nov_ERR2221388.RAST.CDS.647, Clostridiales_incertae_sedis_nov_ERR2221388.RAST.CDS.3802, Clostridiales_incertae_sedis_nov_ERR2221388.RAST.CDS.2545, Clostridiales_incertae_sedis_nov_ERR2221388.RAST.CDS.2599, Clostridiales_incertae_sedis_nov_ERR2221388.RAST.CDS.643, Clostridiales_incertae_sedis_nov_ERR2221388.RAST.CDS.3787, Clostridiales_incertae_sedis_nov_ERR2221388.RAST.CDS.3803, Clostridiales_incertae_sedis_nov_ERR2221388.RAST.CDS.3786

Subsystem: Heme synthesis